EMBL GEMs Mycoplasma orale ATCC 23714: Cell Envelope Biosynthesis
Organism: Mycoplasma orale ATCC 23714
12 reactions.
The model file names no subsystems; reactions are grouped by the subsystem or pathway that their identifiers have in BiGG, VMH, KEGG or MetaCyc, so a group may be only a fragment of its pathway.

- Acyl carrier protein + ATP + Hexadecanoate (n-C16:0) -> AMP + Palmitoyl-ACP (n-C16:0ACP) + Diphosphate in the cytosol. Acyl-[acyl-carrier-protein] synthetase  (n-C16:0) (EC 6.2.1.20), no gene assigned.
- Acyl carrier protein + ATP + Octadecenoate (n-C18:1) -> AMP + Cis-octadec-11-enoyl-[acyl-carrier protein] (n-C18:1) + Diphosphate in the cytosol. Acyl-[acyl-carrier-protein] synthetase  (n-C18:1), no gene assigned.
- Acyl carrier protein + ATP + Octadecanoate (n-C18:0) -> AMP + Octadecanoyl-ACP (n-C18:0ACP) + Diphosphate in the cytosol. Acyl-[acyl-carrier-protein] synthetase  (n-C18:0) (EC 6.2.1.20), no gene assigned.
- Acyl carrier protein + ATP + Dodecanoate (n-C12:0) -> AMP + Dodecanoyl-ACP (n-C12:0ACP) + Diphosphate in the cytosol. Acyl-[acyl-carrier-protein] synthetase  (n-C12:0) (EC 6.2.1.), no gene assigned.
- H2O + Tetradecanoyl-CoA (n-C14:0CoA) -> CoA + H+ + Tetradecanoate (n-C14:0) in the cytosol. Fatty-acid-CoA thioesterase (tetradecanoate) (EC 3.1.2.2), no gene assigned.
- Acyl carrier protein + ATP + Tetradecanoate (n-C14:0) -> AMP + Myristoyl-ACP (n-C14:0ACP) + Diphosphate in the cytosol. Acyl-[acyl-carrier-protein] synthetase (n-C14:0) (EC 6.2.1.20), no gene assigned.
- ATP [cytosol] + CoA [cytosol] + H+ [periplasm] + Tetradecenoate (n-C14:1) [periplasm] -> AMP [cytosol] + H+ [cytosol] + Diphosphate [cytosol] + Tetradecenoyl-CoA (n-C14:1CoA) [cytosol]. Fatty-acid-CoA ligase (tetradecenoate transport via vectoral Co-A coupling), no gene assigned.
- H2O + Tetradecenoyl-CoA (n-C14:1CoA) -> CoA + H+ + Tetradecenoate (n-C14:1) in the cytosol. Fatty-acid-CoA thioesterase (tetradecenoate), no gene assigned.
- ATP [cytosol] + CoA [cytosol] + H+ [periplasm] + Hexadecenoate (n-C16:1) [periplasm] -> AMP [cytosol] + H+ [cytosol] + Hexadecenoyl-CoA (n-C16:1CoA) [cytosol] + Diphosphate [cytosol]. Fatty-acid-CoA ligase (hexadecenoate transport via vectoral Co-A coupling), no gene assigned.
- H2O + Hexadecenoyl-CoA (n-C16:1CoA) -> CoA + H+ + Hexadecenoate (n-C16:1) in the cytosol. Fatty-acid-CoA thioesterase (hexadecenoate), no gene assigned.
- Acyl carrier protein + ATP + Hexadecenoate (n-C16:1) -> AMP + Cis-hexadec-9-enoyl-[acyl-carrier protein] (n-C16:1) + Diphosphate in the cytosol. Acyl-[acyl-carrier-protein] synthetase  (n-C16:1), no gene assigned.
- Undecaprenyl-diphospho-N-acetylmuramoyl-(N-acetylglucosamine)-L-ala-D-glu-meso-2,6-diaminopimeloyl-D-ala-D-ala [cytosol] <-> Undecaprenyl-diphospho-N-acetylmuramoyl-(N-acetylglucosamine)-L-ala-D-glu-meso-2,6-diaminopimeloyl-D-ala-D-ala [extracellular space]. PBP substrate translocator, no gene assigned.